Biotin biosynthesis in SAR86 cluster bacterium

Genome GCA_023703515.1 (Gammaproteobacteria); 3 of 8 orthologous groups present.

- UbiE, Ubiquinone/menaquinone biosynthesis C-methylase UbiE/MenG (COG2226): M9B40_00255 (URQ63233.1, 249 aa)
- BioF, 7-keto-8-aminopelargonate synthetase (COG0156; EC 2.3.1.47): M9B40_03810 (URQ62861.1, 397 aa)
  6-carboxyhexanoyl-[ACP] + L-alanine + H(+) = (8S)-8-amino-7-oxononanoate + holo-[ACP] + CO2
- BirA2, Biotin-protein ligase (COG0340; EC 6.3.4.15): M9B40_03530 (URQ63715.1, 214 aa)
  biotin + L-lysyl-[protein] + ATP = N(6)-biotinyl-L-lysyl-[protein] + AMP + diphosphate + H(+)
Not found in this genome: CypX (COG2124), BioW (COG1424), BioA (COG0161), BioD (COG0132), BioB (COG0502)
